Organism: Oryza sativa Japonica Group
Source: MapMan bin assignment (MapMan store resource 541)

Genes assigned to this bin (1):
- LOC4332324 (partner of Y14 and mago)

MapMan bin: RNA processing > RNA homeostasis > Exon Junction complex (EJC) > peripheral components > component PYM
Identifier: 16.4.5.2.3
Parent bin: RNA processing > RNA homeostasis > Exon Junction complex (EJC) > peripheral components
